One subsystem of EMBL GEMs Streptomyces pristinaespiralis HCCB 10218, a genome-scale metabolic model of Streptomyces pristinaespiralis HCCB 10218: 26 reactions and 19 genes.
The model file names no subsystems; reactions are grouped by the subsystem or pathway that their identifiers have in BiGG, VMH, KEGG or MetaCyc, so a group may be only a fragment of its pathway.

1. D-alanine-D-alanine dipeptidase, EC 3.4.13.22
   D-Alanyl-D-alanine + H2O → 2 D-Alanine  (cytosol)
   Genes: H3L99_RS03750 [WP_078951324_1]

2. Murein D,D-endopeptidase (murein5px4p) (periplasm)
   H2O + Two disacharide linked murein units, pentapeptide crosslinked tetrapeptide (A2pm->D-ala) (middle of chain) → Two linked disacharide pentapeptide and tetrapeptide murein units (uncrosslinked, middle of chain)  (periplasm)
   Genes: dacB [WP_037774061_1] or dacB [WP_078535492_1]

3. Murein D,D-endopeptidase (murein4px4px4p) (periplasm)
   H2O + Three disacharide linked murein units (tetrapeptide crosslinked tetrapeptide (A2pm->D-ala) & tetrapeptide corsslinked tetrapeptide (A2pm->D-ala)) (middle of chain) → Three disacharide linked murein units (tetrapeptide crosslinked tetrapeptide (A2pm->D-ala), one uncrosslinked tetrapaptide) (middle of chain)  (periplasm)
   Genes: dacB [WP_037774061_1] or dacB [WP_078535492_1]

4. Murein lytic transglycosylase (murein4px4p4p) (periplasm)
   Three disacharide linked murein units (tetrapeptide crosslinked tetrapeptide (A2pm->D-ala), one uncrosslinked tetrapaptide) (middle of chain) → N-Acetyl-D-glucosamine(anhydrous)N-Acetylmuramyl-tetrapeptide + Two disacharide linked murein units, tetrapeptide corsslinked tetrapeptide (A2pm->D-ala) (middle of chain)  (periplasm)
   Genes: H3L99_RS16960 [WP_005315456_1]

5. N-Acetyl-D-glucosamine(anhydrous)N-Acetylmuramyl-tetrapeptide amidase (periplasm)
   N-Acetyl-D-glucosamine(anhydrous)N-Acetylmuramyl-tetrapeptide + H2O → L-alanine-D-glutamate-meso-2,6-diaminoheptanedioate-D-alanine + N-Acetyl-D-glucosamine(anhydrous)N-Acetylmuramic acid  (periplasm)
   Genes: WP_037773915.1

6. Tetrapeptide (LalaDgluMdapDala) transport via ABC system (periplasm)
   ATP [cytosol] + H2O [cytosol] + L-alanine-D-glutamate-meso-2,6-diaminoheptanedioate-D-alanine [periplasm] → L-alanine-D-glutamate-meso-2,6-diaminoheptanedioate-D-alanine [cytosol] + ADP [cytosol] + H+ [cytosol] + Phosphate [cytosol]
   Genes: H3L99_RS31870 [WP_005308987_1] and H3L99_RS23180 [WP_005312447_1] and H3L99_RS23170 [WP_005312450_1] and H3L99_RS23190 [WP_037773826_1] and H3L99_RS23220 [WP_037776332_1]

7. Tetrapeptide L,D-carboxypeptidase
   L-alanine-D-glutamate-meso-2,6-diaminoheptanedioate-D-alanine + H2O → L-alanine-D-glutamate-meso-2,6-diaminoheptanedioate + D-Alanine  (cytosol)
   Genes: H3L99_RS30445 [WP_005309455_1]

8. UDP-N-acetylmuramate:L-alanyl-gamma-D-glutamyl-meso-diaminopimelate ligase
   L-alanine-D-glutamate-meso-2,6-diaminoheptanedioate + ATP + UDP-N-acetylmuramate → ADP + H+ + Phosphate + UDP-N-acetylmuramoyl-L-alanyl-D-gamma-glutamyl-meso-2,6-diaminopimelate  (cytosol)

9. GlcNAc-anhMurNAc tetrapeptide transport in via proton symport (periplasm)
   N-Acetyl-D-glucosamine(anhydrous)N-Acetylmuramyl-tetrapeptide [periplasm] + H+ [periplasm] → N-Acetyl-D-glucosamine(anhydrous)N-Acetylmuramyl-tetrapeptide [cytosol] + H+ [cytosol]

10. N-Acetyl-D-glucosamine(anhydrous)N-Acetylmuramyl-tetrapeptide amidase
   N-Acetyl-D-glucosamine(anhydrous)N-Acetylmuramyl-tetrapeptide + H2O → L-alanine-D-glutamate-meso-2,6-diaminoheptanedioate-D-alanine + N-Acetyl-D-glucosamine(anhydrous)N-Acetylmuramic acid  (cytosol)
   Genes: WP_037773915.1 or H3L99_RS25065 [WP_037776269_1]

11. N-Acetyl-D-glucosamine(anhydrous)N-Acetylmuramyl beta -1,4-N-acetylglucosaminidase
   N-Acetyl-D-glucosamine(anhydrous)N-Acetylmuramic acid + H2O → N-Acetyl-D-glucosamine + 1,6-anhydrous-N-Acetylmuramate  (cytosol)
   Genes: H3L99_RS12870 [WP_005317361_1]

12. N-acetylglucosamine kinase, EC 2.7.1.59
   N-Acetyl-D-glucosamine + ATP → N-Acetyl-D-glucosamine 6-phosphate + ADP + H+  (cytosol)

13. 1,6-anhydrous-N-Acetylmuramate kinase
   1,6-anhydrous-N-Acetylmuramate + ATP + H2O → N-acetylmuramate 6-phosphate + ADP + H+  (cytosol)
   Genes: H3L99_RS31450 [WP_053556731_1]

14. N-Acetyl-D-glucosamine(anhydrous)N-Acetylmuramyl-tetrapeptide L,D-carboxypeptidase
   N-Acetyl-D-glucosamine(anhydrous)N-Acetylmuramyl-tetrapeptide + H2O → D-Alanine + N-Acetyl-D-glucosamine(anhydrous)N-Acetylmuramyl-tripeptide  (cytosol)
   Genes: H3L99_RS30445 [WP_005309455_1]

15. N-Acetyl-D-glucosamine(anhydrous)N-Acetylmuramyl-tripeptide amidase
   N-Acetyl-D-glucosamine(anhydrous)N-Acetylmuramyl-tripeptide + H2O → L-alanine-D-glutamate-meso-2,6-diaminoheptanedioate + N-Acetyl-D-glucosamine(anhydrous)N-Acetylmuramic acid  (cytosol)
   Genes: WP_037773915.1 or H3L99_RS25065 [WP_037776269_1]

16. N-Acetyl-D-glucosamine(anhydrous)N-Acetylmuramyl-tripeptide beta -1,4-N-acetylglucosaminidase
   N-Acetyl-D-glucosamine(anhydrous)N-Acetylmuramyl-tripeptide + H2O → N-Acetyl-D-glucosamine + 1,6-anhydrous-N-Acetylmuramyl-tripeptide  (cytosol)
   Genes: H3L99_RS12870 [WP_005317361_1]

17. Anhydrous-N-Acetylmuramyl-tripeptide amidase
   1,6-anhydrous-N-Acetylmuramyl-tripeptide + H2O → L-alanine-D-glutamate-meso-2,6-diaminoheptanedioate + 1,6-anhydrous-N-Acetylmuramate  (cytosol)
   Genes: WP_037773915.1 or H3L99_RS25065 [WP_037776269_1]

18. N-Acetyl-D-glucosamine(anhydrous)N-Acetylmuramyl-tetrapeptide beta -1,4-N-acetylglucosaminidase
   N-Acetyl-D-glucosamine(anhydrous)N-Acetylmuramyl-tetrapeptide + H2O → N-Acetyl-D-glucosamine + 1,6-anhydrous-N-Acetylmuramyl-tetrapeptide  (cytosol)
   Genes: H3L99_RS12870 [WP_005317361_1]

19. Anhydrous-N-Acetylmuramyl-tetrapeptide amidase
   1,6-anhydrous-N-Acetylmuramyl-tetrapeptide + H2O → L-alanine-D-glutamate-meso-2,6-diaminoheptanedioate-D-alanine + 1,6-anhydrous-N-Acetylmuramate  (cytosol)
   Genes: WP_037773915.1 or H3L99_RS25065 [WP_037776269_1]

20. Anhydrous-N-Acetylmuramyl-tetrapeptide L,D-carboxypeptidase
   1,6-anhydrous-N-Acetylmuramyl-tetrapeptide + H2O → D-Alanine + 1,6-anhydrous-N-Acetylmuramyl-tripeptide  (cytosol)
   Genes: H3L99_RS30445 [WP_005309455_1]

21. Murein D,D-endopeptidase (murein4px4p) (periplasm)
   H2O + Two disacharide linked murein units, tetrapeptide corsslinked tetrapeptide (A2pm->D-ala) (middle of chain) → Two linked disacharide tetrapeptide murein units (uncrosslinked, middle of chain)  (periplasm)
   Genes: dacB [WP_037774061_1] or dacB [WP_078535492_1]

22. Murein lytic transglycosylase (murein4p4p) (periplasm)
   Two linked disacharide tetrapeptide murein units (uncrosslinked, middle of chain) → 2 N-Acetyl-D-glucosamine(anhydrous)N-Acetylmuramyl-tetrapeptide  (periplasm)
   Genes: H3L99_RS16960 [WP_005315456_1]

23. Murein L,D-endopeptidase (murein5px3p) (periplasm)
   H2O + Two disacharide linked murein units, pentapeptide corsslinked tripeptide (A2pm->A2pm) (middle of chain) → Two linked disacharide pentapeptide and tripeptide murein units (uncrosslinked, middle of chain)  (periplasm)
   Genes: H3L99_RS32070 [WP_005308866_1] or H3L99_RS26195 [WP_005311186_1] or H3L99_RS16425 [WP_053557150_1] or H3L99_RS26685 [WP_078535236_1]

24. Murein lytic transglycosylase (murein4p3p) (periplasm)
   Two linked disacharide tetrapeptide and tripeptide murein units (uncrosslinked, middle of chain) → N-Acetyl-D-glucosamine(anhydrous)N-Acetylmuramyl-tripeptide + N-Acetyl-D-glucosamine(anhydrous)N-Acetylmuramyl-tetrapeptide  (periplasm)
   Genes: H3L99_RS16960 [WP_005315456_1]

25. N-Acetyl-D-glucosamine(anhydrous)N-Acetylmuramyl-tripeptide amidase (periplasm)
   N-Acetyl-D-glucosamine(anhydrous)N-Acetylmuramyl-tripeptide + H2O → L-alanine-D-glutamate-meso-2,6-diaminoheptanedioate + N-Acetyl-D-glucosamine(anhydrous)N-Acetylmuramic acid  (periplasm)
   Genes: WP_037773915.1

26. Tripeptide (LalaDgluMdap) transport via ABC system (periplasm)
   ATP [cytosol] + H2O [cytosol] + L-alanine-D-glutamate-meso-2,6-diaminoheptanedioate [periplasm] → L-alanine-D-glutamate-meso-2,6-diaminoheptanedioate [cytosol] + ADP [cytosol] + H+ [cytosol] + Phosphate [cytosol]
   Genes: (H3L99_RS34560 [WP_005307776_1] and H3L99_RS31870 [WP_005308987_1] and H3L99_RS23185 [WP_005312446_1] and H3L99_RS23170 [WP_005312450_1] and H3L99_RS23190 [WP_037773826_1]) or (H3L99_RS31870 [WP_005308987_1] and H3L99_RS23180 [WP_005312447_1] and H3L99_RS23170 [WP_005312450_1] and H3L99_RS23190 [WP_037773826_1] and H3L99_RS23220 [WP_037776332_1])

Genes: H3L99_RS34560, H3L99_RS31870, H3L99_RS23185, H3L99_RS23170, H3L99_RS23190, H3L99_RS23180, H3L99_RS23220, H3L99_RS30445, WP_037773915.1, H3L99_RS25065, H3L99_RS12870, H3L99_RS03750, H3L99_RS31450, dacB, H3L99_RS32070, H3L99_RS26195, H3L99_RS16425, H3L99_RS26685, H3L99_RS16960

Subsystem: Murein Recycling